# Protein modification > N-linked glycosylation > paucimannosidic N-glycan formation > HEXO beta-N-acetylhexosaminidase

Organism: Arabidopsis thaliana
Source: MapMan bin assignment (Mercator4 X4, Ensembl Plants 39)

Genes assigned to this bin (1):
- HEXO2 (beta-hexosaminidase 2)

Identifier: 18.1.7.1
Parent bin: Protein modification > N-linked glycosylation > paucimannosidic N-glycan formation
